One subsystem of Minicystis-rosea (paromita98/RECONSTRUCTION-OF-GENOME-SCALE-METABOLIC-MODEL), a genome-scale metabolic model of Minicystis rosea: 60 reactions and 5 genes.

1. Succinyl-CoA:acetyl-CoA C-acyltransferase, EC 2.3.1.16
   CoA + 3-Oxoadipyl-CoA → Acetyl-CoA + Succinyl-CoA  (cytosol)
   Genes: NZ_CP016211_1_11582027_11580759 or NZ_CP016211_1_11746263_11747450

2. acetyl-CoA:propanoyl-CoA 2-C-acetyltransferase, EC 2.3.1.16
   Acetyl-CoA + Propionyl-CoA ⇌ CoA + 2-Methylacetoacetyl-CoA  (cytosol)
   Genes: NZ_CP016211_1_11582027_11580759 or NZ_CP016211_1_11746263_11747450

3. butanoyl-CoA:acetyl-CoA C-butanoyltransferase, EC 2.3.1.16, 2.3.1.9
   Acetyl-CoA + Butyryl-CoA ⇌ CoA + 3-Oxohexanoyl-CoA  (cytosol)
   Genes: NZ_CP016211_1_11582027_11580759 or NZ_CP016211_1_11746263_11747450

4. (S)-Hydroxyhexanoyl-CoA:NAD+ oxidoreductase, EC 1.1.1.35
   NAD + (S)-Hydroxyhexanoyl-CoA ⇌ H+ + NADH + 3-Oxohexanoyl-CoA  (cytosol)
   Genes: NZ_CP016211_1_11580693_11578555 or NZ_CP016211_1_3588381_3586222

5. Octanoyl-CoA:acetyl-CoA C-acyltransferase, EC 2.3.1.16
   Acetyl-CoA + Octanoyl-CoA ⇌ CoA + 3-Oxodecanoyl-CoA  (cytosol)
   Genes: NZ_CP016211_1_11582027_11580759 or NZ_CP016211_1_11746263_11747450

6. (S)-Hydroxydecanoyl-CoA:NAD+ oxidoreductase, EC 1.1.1.35
   NAD + (S)-Hydroxydecanoyl-CoA ⇌ H+ + NADH + 3-Oxodecanoyl-CoA  (cytosol)
   Genes: NZ_CP016211_1_11580693_11578555 or NZ_CP016211_1_3588381_3586222

7. myristoyl-CoA:acetylCoA C-myristoyltransferase, EC 2.3.1.16
   Acetyl-CoA + Myristoyl-CoA ⇌ CoA + 3-Oxopalmitoyl-CoA  (cytosol)
   Genes: NZ_CP016211_1_11582027_11580759 or NZ_CP016211_1_11746263_11747450

8. (S)-3-Hydroxyhexadecanoyl-CoA:NAD+ oxidoreductase, EC 1.1.1.35
   NAD + (S)-3-Hydroxyhexadecanoyl-CoA ⇌ H+ + NADH + 3-Oxopalmitoyl-CoA  (cytosol)
   Genes: NZ_CP016211_1_11580693_11578555 or NZ_CP016211_1_3588381_3586222

9. Decanoyl-CoA:acetyl-CoA C-acyltransferase, EC 2.3.1.16
   Acetyl-CoA + Decanoyl-CoA ⇌ CoA + 3-Oxododecanoyl-CoA  (cytosol)
   Genes: NZ_CP016211_1_11582027_11580759 or NZ_CP016211_1_11746263_11747450

10. (S)-3-Hydroxydodecanoyl-CoA:NAD+ oxidoreductase, EC 1.1.1.35
   NAD + (S)-3-Hydroxydodecanoyl-CoA ⇌ H+ + NADH + 3-Oxododecanoyl-CoA  (cytosol)
   Genes: NZ_CP016211_1_11580693_11578555 or NZ_CP016211_1_3588381_3586222

11. Hexanoyl-CoA:acetyl-CoA C-acyltransferase, EC 2.3.1.16
   Acetyl-CoA + Hexanoyl-CoA ⇌ CoA + 3-Oxooctanoyl-CoA  (cytosol)
   Genes: NZ_CP016211_1_11582027_11580759 or NZ_CP016211_1_11746263_11747450

12. (S)-Hydroxyoctanoyl-CoA:NAD+ oxidoreductase, EC 1.1.1.35
   NAD + (S)-Hydroxyoctanoyl-CoA ⇌ H+ + NADH + 3-Oxooctanoyl-CoA  (cytosol)
   Genes: NZ_CP016211_1_11580693_11578555 or NZ_CP016211_1_3588381_3586222

13. rxn03796, EC 2.3.1.16
   CoA + Benzoyl acetyl-CoA ⇌ H+ + Acetyl-CoA + Benzoyl-CoA  (cytosol)
   Genes: NZ_CP016211_1_11582027_11580759 or NZ_CP016211_1_11746263_11747450

14. Acyl-CoA:acetyl-CoA C-acyltransferase, EC 2.3.1.16
   Acetyl-CoA + Acyl-CoA ⇌ CoA + 3-Oxoacyl-CoA  (cytosol)
   Genes: NZ_CP016211_1_11582027_11580759 or NZ_CP016211_1_11746263_11747450

15. (3S)-3-Hydroxyacyl-CoA:NAD+ oxidoreductase, EC 1.1.1.35
   NAD + (S)-3-Hydroxyacyl-CoA ⇌ H+ + NADH + 3-Oxoacyl-CoA  (cytosol)
   Genes: NZ_CP016211_1_11580693_11578555 or NZ_CP016211_1_3588381_3586222

16. Lauroyl-CoA:acetyl-CoA C-acyltransferase, EC 2.3.1.16
   Acetyl-CoA + Lauroyl-CoA ⇌ CoA + 3-Oxotetradecanoyl-CoA  (cytosol)
   Genes: NZ_CP016211_1_11582027_11580759 or NZ_CP016211_1_11746263_11747450

17. (S)-3-Hydroxytetradecanoyl-CoA:NAD+ oxidoreductase, EC 1.1.1.35
   H+ + NADH + 3-Oxotetradecanoyl-CoA → NAD + (S)-3-Hydroxytetradecanoyl-CoA  (cytosol)
   Genes: NZ_CP016211_1_11580693_11578555 or NZ_CP016211_1_3588381_3586222

18. (S)-3-Hydroxytetradecanoyl-CoA hydro-lyase, EC 4.2.1.74
   (S)-3-Hydroxytetradecanoyl-CoA ⇌ H2O + (2E)-Tetradecenoyl-CoA  (cytosol)
   Genes: NZ_CP016211_1_11580693_11578555 or NZ_CP016211_1_3588339_3586228

19. rxn07681, EC 2.3.1.16
   Acetyl-CoA + OPC6-CoA ⇌ CoA + 3-Oxo-OPC8-CoA  (cytosol)
   Genes: NZ_CP016211_1_11582027_11580759 or NZ_CP016211_1_11746263_11747450

20. rxn07680, EC 1.1.1.35
   NAD + 3-Hydroxy-OPC8-CoA ⇌ H+ + NADH + 3-Oxo-OPC8-CoA  (cytosol)
   Genes: NZ_CP016211_1_11580693_11578555 or NZ_CP016211_1_3588381_3586222

21. rxn07685, EC 2.3.1.16
   Acetyl-CoA + OPC4-CoA ⇌ CoA + 3-Oxo-OPC6-CoA  (cytosol)
   Genes: NZ_CP016211_1_11582027_11580759 or NZ_CP016211_1_11746263_11747450

22. rxn07684, EC 1.1.1.35
   NAD + 3-Hydroxy-OPC6-CoA ⇌ H+ + NADH + 3-Oxo-OPC6-CoA  (cytosol)
   Genes: NZ_CP016211_1_11580693_11578555 or NZ_CP016211_1_3588381_3586222

23. rxn07689, EC 2.3.1.16
   Acetyl-CoA + (+)-7-Isojasmonic acid CoA ⇌ CoA + 3-Oxo-OPC4-CoA  (cytosol)
   Genes: NZ_CP016211_1_11582027_11580759 or NZ_CP016211_1_11746263_11747450

24. rxn07688, EC 1.1.1.35
   NAD + 3-Hydroxy-OPC4-CoA ⇌ H+ + NADH + 3-Oxo-OPC4-CoA  (cytosol)
   Genes: NZ_CP016211_1_11580693_11578555 or NZ_CP016211_1_3588381_3586222

25. rxn07727, EC 2.3.1.16
   Acetyl-CoA + (4Z,7Z,10Z,13Z,16Z,19Z)-Docosahexaenoyl-CoA ⇌ CoA + (6Z,9Z,12Z,15Z,18Z,21Z)-3-Oxotetracosahexa-6,9,12,15,18,21-enoyl-CoA  (cytosol)
   Genes: NZ_CP016211_1_11582027_11580759 or NZ_CP016211_1_11746263_11747450

26. rxn07743, EC 2.3.1.16
   Acetyl-CoA + (4Z,7Z,10Z,13Z,16Z)-Docosapentaenoyl-CoA ⇌ CoA + (6Z,9Z,12Z,15Z,18Z)-3-Oxotetracosapenta-6,9,12,15,18-enoyl-CoA  (cytosol)
   Genes: NZ_CP016211_1_11582027_11580759 or NZ_CP016211_1_11746263_11747450

27. 7-methyl-3-oxo-6-octenoyl-CoA:acetyl-CoA C-acyltransferase, EC 2.3.1.16
   CoA + 7-Methyl-3-oxo-6-octenoyl-CoA ⇌ Acetyl-CoA + 5-Methylhex-4-enoyl-CoA  (cytosol)
   Genes: NZ_CP016211_1_11582027_11580759 or NZ_CP016211_1_11746263_11747450

28. 3-methylcrotonyl-CoA:acetyl-CoA C-acyltransferase, EC 2.3.1.16
   CoA + 5-Methyl-3-oxo-4-hexenoyl-CoA ⇌ H+ + Acetyl-CoA + Dimethylacryloyl-CoA  (cytosol)
   Genes: NZ_CP016211_1_11582027_11580759 or NZ_CP016211_1_11746263_11747450

29. 3-Hydroxyisopentyl-CoA hydro-lyase, EC 4.2.1.17
   3-Hydroxyisovaleryl-CoA ⇌ H+ + H2O + Dimethylacryloyl-CoA  (cytosol)
   Genes: NZ_CP016211_1_11580693_11578555 or NZ_CP016211_1_3588339_3586228

30. (S)-3-Hydroxybutanoyl-CoA:NAD+ oxidoreductase, EC 1.1.1.35
   NAD + (S)-3-Hydroxybutyryl-CoA ⇌ H+ + NADH + Acetoacetyl-CoA  (cytosol)
   Genes: NZ_CP016211_1_11580693_11578555 or NZ_CP016211_1_3588381_3586222

31. 3-Hydroxypropionyl-CoA hydro-lyase, EC 4.2.1.17
   3-Hydroxypropanoyl-CoA ⇌ H2O + Acrylyl-CoA  (cytosol)
   Genes: NZ_CP016211_1_11580693_11578555 or NZ_CP016211_1_3588339_3586228

32. (S)-3-Hydroxydodecanoyl-CoA hydro-lyase, EC 4.2.1.74
   (S)-3-Hydroxydodecanoyl-CoA ⇌ H2O + (2E)-Dodecenoyl-CoA  (cytosol)
   Genes: NZ_CP016211_1_11580693_11578555 or NZ_CP016211_1_3588339_3586228

33. (2S,3S)-3-Hydroxy-2-methylbutanoyl-CoA hydro-liase, EC 4.2.1.17
   2-methyl-3-hydroxy-butyryl-CoA ⇌ H2O + Tiglyl-CoA  (cytosol)
   Genes: NZ_CP016211_1_11580693_11578555 or NZ_CP016211_1_3588339_3586228

34. Enoyl-CoA-hydratase-1, EC 4.2.1.17
   H+ + H2O + Tiglyl-CoA ⇌ 3-Hydroxy-2-methyl-butyryl-CoA  (cytosol)
   Genes: NZ_CP016211_1_11580693_11578555 or NZ_CP016211_1_3588339_3586228

35. (S)-3-Hydroxyisobutyryl-CoA hydro-lyase, EC 4.2.1.17
   H2O + Methacrylyl-CoA ⇌ (S)-3-Hydroxyisobutyryl-CoA  (cytosol)
   Genes: NZ_CP016211_1_11580693_11578555 or NZ_CP016211_1_3588339_3586228

36. (S)-3-Hydroxyhexadecanoyl-CoA hydro-lyase, EC 4.2.1.74
   (S)-3-Hydroxyhexadecanoyl-CoA ⇌ H2O + (2E)-Hexadecenoyl-CoA  (cytosol)
   Genes: NZ_CP016211_1_11580693_11578555 or NZ_CP016211_1_3588339_3586228

37. (S)-Hydroxydecanoyl-CoA hydro-lyase, EC 4.2.1.74
   (S)-Hydroxydecanoyl-CoA ⇌ H2O + (2E)-Decenoyl-CoA  (cytosol)
   Genes: NZ_CP016211_1_11580693_11578555 or NZ_CP016211_1_3588339_3586228

38. (S)-Hydroxyoctanoyl-CoA hydro-lyase, EC 4.2.1.74
   (S)-Hydroxyoctanoyl-CoA ⇌ H2O + (2E)-Octenoyl-CoA  (cytosol)
   Genes: NZ_CP016211_1_11580693_11578555 or NZ_CP016211_1_3588339_3586228

39. (S)-Hydroxyhexanoyl-CoA hydro-lyase, EC 4.2.1.74
   (S)-Hydroxyhexanoyl-CoA ⇌ H2O + (2E)-Hexenoyl-CoA  (cytosol)
   Genes: NZ_CP016211_1_11580693_11578555 or NZ_CP016211_1_3588339_3586228

40. 3alpha,7alpha,24-trihydroxy-5beta-cholestanoyl-CoA:NAD+ oxidoreductase, EC 1.1.1.35
   NAD + 3alpha,7alpha,24-Trihydroxy-5beta-cholestanoyl-CoA ⇌ H+ + NADH + 3alpha,7alpha-Dihydroxy-5beta-24-oxocholestanoyl-CoA  (cytosol)
   Genes: NZ_CP016211_1_11580693_11578555 or NZ_CP016211_1_3588381_3586222

41. acetyl-CoA C-acyltransferase, putative / 3-ketoacyl-CoA thiolase, putative, EC 2.3.1.16
   CoA + 3alpha,7alpha-Dihydroxy-5beta-24-oxocholestanoyl-CoA → Propionyl-CoA + Chenodeoxyglycocholoyl-CoA  (cytosol)
   Genes: NZ_CP016211_1_11582027_11580759 or NZ_CP016211_1_11746263_11747450

42. 3alpha,7alpha,12alpha,24-tetrahydroxy-5beta-cholestanoyl-CoA:NAD+ oxidoreductase, EC 1.1.1.35
   NAD + 3alpha,7alpha,12alpha,24-Tetrahydroxy-5beta-cholestanoyl-CoA ⇌ H+ + NADH + 3alpha,7alpha,12alpha-Trihydroxy-5beta-24-oxocholestanoyl-CoA  (cytosol)
   Genes: NZ_CP016211_1_11580693_11578555 or NZ_CP016211_1_3588381_3586222

43. 3alpha,7alpha,12alpha,24-tetrahydroxy-5beta-cholestanoyl-CoA:NAD+ oxidoreductase, EC 1.1.1.35
   NAD + (24R,25R)-3alpha,7alpha,12alpha,24-Tetrahydroxy-5beta-cholestan-26- oyl-CoA ⇌ H+ + NADH + 3alpha,7alpha,12alpha-Trihydroxy-5beta-24-oxocholestanoyl-CoA  (cytosol)
   Genes: NZ_CP016211_1_11580693_11578555 or NZ_CP016211_1_3588381_3586222

44. (3S)-3-Hydroxyacyl-CoA:NAD+ oxidoreductase, EC 1.1.1.35
   NAD + (Hydroxymethylphenyl)succinyl-CoA ⇌ H+ + NADH + Benzoylsuccinyl-CoA  (cytosol)
   Genes: NZ_CP016211_1_11580693_11578555 or NZ_CP016211_1_3588381_3586222

45. cis-2-Methyl-5-isopropylhexa-2,5-dienoyl-CoA hydro-lyase, EC 4.2.1.17
   H2O + cis-2-Methyl-5-isopropylhexa-2,5-dienoyl-CoA ⇌ 3-Hydroxy-2,6-dimethyl-5-methylene-heptanoyl-CoA  (cytosol)
   Genes: NZ_CP016211_1_11580693_11578555 or NZ_CP016211_1_3588339_3586228

46. trans-2-Methyl-5-isopropylhexa-2,5-dienoyl-CoA hydro-lyase, EC 4.2.1.17
   H2O + trans-2-Methyl-5-isopropylhexa-2,5-dienoyl-CoA ⇌ 3-Hydroxy-2,6-dimethyl-5-methylene-heptanoyl-CoA  (cytosol)
   Genes: NZ_CP016211_1_11580693_11578555 or NZ_CP016211_1_3588339_3586228

47. (S)-3-hydroxyacyl-CoA:NAD+ oxidoreductase, EC 1.1.1.35
   H+ + NADH + 3-Oxoadipyl-CoA → NAD + (3S)-3-Hydroxyadipyl-CoA  (cytosol)
   Genes: NZ_CP016211_1_11580693_11578555 or NZ_CP016211_1_3588381_3586222

48. (3S)-3-hydroxyacyl-CoA hydro-lyase, EC 4.2.1.17
   H2O + 5-Carboxy-2-pentenoyl-CoA ⇌ H+ + (3S)-3-Hydroxyadipyl-CoA  (cytosol)
   Genes: NZ_CP016211_1_11580693_11578555 or NZ_CP016211_1_3588339_3586228

49. (3S)-3-Hydroxyacyl-CoA hydro-lyase, EC 4.2.1.74
   (S)-3-Hydroxyacyl-CoA ⇌ H2O + trans-2-Enoyl-CoA  (cytosol)
   Genes: NZ_CP016211_1_11580693_11578555 or NZ_CP016211_1_3588339_3586228

50. (3R)-3-Hydroxyacyl-CoA hydro-lyase, EC 4.2.1.17
   (R)-3-Hydroxyacyl-CoA ⇌ H2O + cis-2,3-Dehydroacyl-CoA  (cytosol)
   Genes: NZ_CP016211_1_11580693_11578555 or NZ_CP016211_1_3588339_3586228

51. rxn07679, EC 4.2.1.74
   3-Hydroxy-OPC8-CoA ⇌ H2O + trans-2-Enoyl-OPC8-CoA  (cytosol)
   Genes: NZ_CP016211_1_11580693_11578555 or NZ_CP016211_1_3588339_3586228

52. rxn07683, EC 4.2.1.74
   3-Hydroxy-OPC6-CoA ⇌ H2O + trans-2-Enoyl-OPC6-CoA  (cytosol)
   Genes: NZ_CP016211_1_11580693_11578555 or NZ_CP016211_1_3588339_3586228

53. rxn07687, EC 4.2.1.74
   3-Hydroxy-OPC4-CoA ⇌ H2O + trans-2-Enoyl-OPC4-CoA  (cytosol)
   Genes: NZ_CP016211_1_11580693_11578555 or NZ_CP016211_1_3588339_3586228

54. 3-hydroxy-5-methylhex-4-enoyl-CoA hydro-lyase, EC 4.2.1.17
   H2O + (2E)-5-Methylhexa-2,4-dienoyl-CoA ⇌ 3-Hydroxy-5-methylhex-4-enoyl-CoA  (cytosol)
   Genes: NZ_CP016211_1_11580693_11578555 or NZ_CP016211_1_3588339_3586228

55. 3-hydroxy-5-methylhex-4-enoyl-CoA:NAD+ oxidoreductase, EC 1.1.1.35
   NAD + 3-Hydroxy-5-methylhex-4-enoyl-CoA ⇌ H+ + NADH + 5-Methyl-3-oxo-4-hexenoyl-CoA  (cytosol)
   Genes: NZ_CP016211_1_11580693_11578555 or NZ_CP016211_1_3588381_3586222

56. 3-hydroxyacyl-CoA dehydratase (3-hydroxyoctadecanoyl-CoA), EC 4.2.1.17
   (S)-3-Hydroxyoctadecanoyl-CoA ⇌ H2O + (2E)-Octadecenoyl-CoA  (cytosol)
   Genes: NZ_CP016211_1_11580693_11578555 or NZ_CP016211_1_3588339_3586228

57. 3-hydroxyacyl-CoA dehydrogenase (3-oxooctadecanoyl-CoA), EC 1.1.1.35
   NAD + (S)-3-Hydroxyoctadecanoyl-CoA → H+ + NADH + 3-Oxostearoyl-CoA  (cytosol)
   Genes: NZ_CP016211_1_11580693_11578555 or NZ_CP016211_1_3588381_3586222

58. 3-ketoacyl-CoA thiolase, EC 2.3.1.16
   CoA + 3-Oxostearoyl-CoA → H+ + Acetyl-CoA + Palmitoyl-CoA  (cytosol)
   Genes: NZ_CP016211_1_11582027_11580759 or NZ_CP016211_1_11746263_11747450

59. Enoyl-CoA hydratase, EC 4.2.1.17
   H+ + H2O + Methacrylyl-CoA ⇌ 3-Hydroxyisobutyryl-CoA  (cytosol)
   Genes: NZ_CP016211_1_11580693_11578555 or NZ_CP016211_1_3588339_3586228

60. 3-Hydroxy-2-methylpropanoate:NAD+ oxidoreductase, EC 1.1.1.35
   NAD + (2R)-3-hydroxy-2-methylpropanoate ⇌ H+ + NADH + (2S)-2-methyl-3-oxopropanoate  (cytosol)
   Genes: NZ_CP016211_1_11580693_11578555 or NZ_CP016211_1_3588381_3586222

Subsystem: benzoyl-CoA biosynthesis